L-valine degradation in Vreelandella andesensis

Class: Amino-acid degradation. Proteins placed by automatic annotation (unreviewed entries).

Member: 3-hydroxyisobutyrate dehydrogenase (EC 1.1.1.31). Genes: mmsB (ELY33_06075, A0A3S0W9Z9)
  3-hydroxy-2-methylpropanoate + NAD(+) = 2-methyl-3-oxopropanoate + NADH + H(+) [RHEA:17681]
